CYP46A1
Organism: Homo sapiens
Evidence: text mining, prediction, high-throughput screens or automatic expansion of pathway diagrams; not curated as such by hand
Identifier: Q9Y6A2
Protein name: Cholesterol 24-hydroxylase

Text-mined or predicted regulation:
- E2F4 (Transcription factor E2F4) regulates transcription of CYP46A1 [HTRIdb, PAZAR, DoRothEA confidence D; PMID 17531812]
- SP1 (Transcription factor Sp1) induces transcription of CYP46A1 [ExTRI; PMID 18445135]
- SP4 (Transcription factor Sp4) induces transcription of CYP46A1 [ExTRI; PMID 18445135]
- Transcription factors without a cited paper, each regulates transcription of CYP46A1: CTCF, EGR1, ETS1, FOXA1, FOXP1, GATA3, HNF4A, STAT1 [PAZAR, DoRothEA confidence D]; E2F1 [ReMap, DoRothEA confidence D]; ESR1 [HOCOMOCO, PAZAR, DoRothEA confidence C]; ESR2 [JASPAR, ReMap, DoRothEA confidence C]; TFAP2A [HOCOMOCO, ReMap, DoRothEA confidence C]; TFAP2C [HOCOMOCO, JASPAR, PAZAR, DoRothEA confidence C]